Iron-sulfur cluster biosynthesis in Gloeophyllum trabeum ATCC 11539

Class: Cofactor biosynthesis. Proteins placed by automatic annotation (unreviewed entries).

Other members. Genes: GLOTRDRAFT_20380 (S7QJ36)
